# Ang
Organism: Mus musculus (translated from human by orthology)
Identifier: P21570
Protein name: Angiogenin

Regulation collected from pathway and interaction resources:
- Signalling regulators without a cited paper, each activates Ang: Ren1 [Wang]
- Hnf4a (Hepatocyte nuclear factor 4-alpha) induces transcription of Ang [ENCODE-proximal, ExTRI, NTNU.Curated, PAZAR, DoRothEA confidence D; PMID 10574924, 14672953, 15067378]
- Ets1 (Protein C-ets-1) induces transcription of Ang [ExTRI, NTNU.Curated; PMID 15003510, 17287278]
- Sp3 (Transcription factor Sp3) represses transcription of Ang [ExTRI, NTNU.Curated; PMID 16413606, 17670746]
- Creb1 (Cyclic AMP-responsive element-binding protein 1) induces transcription of Ang [ExTRI, NTNU.Curated; PMID 10231433]
- Ctcf (Transcriptional repressor CTCF) induces transcription of Ang [ENCODE-distal, ENCODE-proximal, ExTRI, NTNU.Curated, PAZAR, TRRUST, DoRothEA confidence A; PMID 24659782]
- Foxo1 (Forkhead box protein O1) induces transcription of Ang [NTNU.Curated; PMID 16100571]
- Foxo3 (Forkhead box protein O3) induces transcription of Ang [NTNU.Curated; PMID 16100571]
- Foxp3 (Forkhead box protein P3) regulates transcription of Ang [HTRIdb; PMID 20554955]
- Hif1a (Hypoxia-inducible factor 1-alpha) induces transcription of Ang [ExTRI, NTNU.Curated; PMID 18720385]
- Nr0b2 (Nuclear receptor subfamily 0 group B member 2) represses transcription of Ang [ExTRI, NTNU.Curated; PMID 14672953]
- Ppara (Peroxisome proliferator-activated receptor alpha) induces transcription of Ang [ExTRI, NTNU.Curated; PMID 15067378]
- Ppard (Peroxisome proliferator-activated receptor delta) represses transcription of Ang [TRRUST, DoRothEA confidence D; PMID 17511960]
- Binding partners, no direction known: Actn2 [HPRD, IntAct, Lit-BM-17, SPIKE; PMID 15737636, 17145710]; Atp6ap1 [HPRD, SPIKE; PMID 16169070]; Cripto [HPRD, SPIKE; PMID 16169070]; Pten [HPRD, SPIKE; PMID 16169070]; Rnh1 [BioGRID, HINT, HPRD, IntAct, Lit-BM-17; PMID 9311977, 2276743, 25193113, 2742853, 33961781, 10413501, 28514442]